Carbohydrate-active enzymes of one genome, by CAZy family (locus or protein name [GenBank protein]).
Glycoside Hydrolases (GH) in 56 proteins; GlycosylTransferases (GT) in 52 proteins; Carbohydrate Esterases (CE) in 5 proteins; Carbohydrate-Binding Modules (CBM) in 11 proteins

GH1 (3): C2U38_19580 [AUV27625.1]; C2U38_18195 [AUV27387.1]; C2U38_20675 [AUV27815.1]
GH2 (2): C2U38_28390 (LacZ) [AUV29324.1]; C2U38_22285 [AUV28073.1]
GH3 (2): C2U38_16135 [AUV27020.1]; C2U38_09670 [AUV25871.1]
GH4 (4): C2U38_26070 [AUV28720.1]; C2U38_23485 [AUV28279.1]; C2U38_13545 [AUV26562.1]; C2U38_02215 [AUV24557.1]
GH8 (1): C2U38_28295 [AUV29310.1]
GH13 (5): C2U38_02400 (TreC) [AUV24591.1]; C2U38_14835 [AUV26785.1]; C2U38_22310 [AUV28076.1]; C2U38_00005 [AUV24162.1]; C2U38_11315 [AUV26158.1]
GH18 (2): C2U38_03400 [AUV24770.1]; C2U38_13725 [AUV26594.1]
GH19 (1): C2U38_24035 [AUV28371.1]
GH23 (4): C2U38_21040 [AUV27877.1]; C2U38_10420 [AUV26006.1]; C2U38_18560 [AUV27458.1]; C2U38_03265 [AUV24745.1]
GH23+CBM50+CBM50 (1): C2U38_04395 [AUV24955.1]
GH24 (1): C2U38_00285 (fragment) [AUV24213.1]
GH31 (2): C2U38_26315 [AUV28759.1]; C2U38_25210 [AUV28572.1]
GH32 (1): C2U38_05050 [AUV25071.1]
GH37 (2): C2U38_10465 (TreA) [AUV26014.1]; C2U38_00300 (TreF) [AUV24216.1]
GH43 (1): C2U38_03900 [AUV24868.1]
GH65 (1): C2U38_11350 [AUV26164.1]
GH73 (1): C2U38_09420 (FlgJ) [AUV25833.1]
GH77 (1): C2U38_00875 [AUV24319.1]
GH78 (1): C2U38_10030 [AUV25935.1]
GH102 (1): C2U38_20295 [AUV27747.1]
GH103 (2): C2U38_19505 [AUV27611.1]; C2U38_28155 [AUV29288.1]
GH105 (1): C2U38_10055 [AUV25939.1]
GH108 (1): C2U38_14155 [AUV26673.1]
GH130 (1): C2U38_22305 [AUV28075.1]
GH186 (2): C2U38_09265 (MdoG) [AUV28912.1]; C2U38_11695 (MdoD) [AUV26221.1]
GHnc (3): C2U38_26120 [AUV28729.1]; C2U38_00015 [AUV24164.1]; C2U38_09505 [AUV25848.1]
GT2 (10): C2U38_00565 [AUV24261.1]; C2U38_16790 [AUV27140.1]; C2U38_15565 [AUV28973.1]; C2U38_26540 [AUV28800.1]; C2U38_19155 [AUV27553.1]; C2U38_15775 [AUV26953.1]; C2U38_20550 (fragment) [AUV27794.1]; C2U38_15755 (WcaE) [AUV26949.1]; C2U38_09270 [AUV25804.1]; C2U38_15660 (fragment) [AUV26931.1]
GT2+GT25 (1): C2U38_04615 [AUV24995.1]
GT4 (9): C2U38_26495 [AUV28792.1]; C2U38_19145 [AUV27551.1]; C2U38_15610 [AUV26923.1]; C2U38_15700 (WcaL) [AUV26938.1]; C2U38_15620 [AUV26925.1]; C2U38_26475 [AUV28788.1]; C2U38_15730 (WcaI) [AUV26944.1]; C2U38_19150 [AUV27552.1]; C2U38_15625 [AUV26926.1]
GT5 (2): C2U38_00835 [AUV24312.1]; C2U38_27880 [AUV29250.1]
GT8 (2): C2U38_26490 [AUV28791.1]; C2U38_26485 [AUV28790.1]
GT9 (3): C2U38_26510 [AUV28795.1]; C2U38_26470 [AUV28787.1]; C2U38_26505 [AUV28794.1]
GT19 (1): C2U38_04240 [AUV24931.1]
GT20 (1): C2U38_09940 [AUV25920.1]
GT26 (1): C2U38_25595 [AUV28635.1]
GT28 (1): C2U38_03800 (MurG) [AUV24848.1]
GT30 (1): C2U38_26465 [AUV28786.1]
GT35 (3): C2U38_27885 [AUV29251.1]; C2U38_00840 [AUV24313.1]; C2U38_00870 [AUV24318.1]
GT51 (4): C2U38_18305 [AUV27407.1]; C2U38_00975 [AUV24338.1]; C2U38_22955 [AUV28194.1]; C2U38_04080 (MrcB) [AUV24900.1]
GT56 (1): C2U38_25605 [AUV28637.1]
GT80 (1): C2U38_04605 [AUV24994.1]
GT83 (1): C2U38_16805 [AUV27143.1]
GT84+GH189+GH94 (1): C2U38_14540 [AUV26738.1]
GT107+GT107 (1): C2U38_22110 [AUV28045.1]
GT112 (1): C2U38_14455 [AUV26727.1]
GT119 (2): C2U38_03795 [AUV24847.1]; C2U38_07145 [AUV25430.1]
GT120 (1): C2U38_25600 [AUV28636.1]
GT121 (1): C2U38_26500 [AUV28793.1]
GTnc (2): C2U38_15765 (WcaC) [AUV26951.1]; C2U38_22095 [AUV28042.1]
CE4+GH153 (1): C2U38_20555 (PgaB) [AUV27795.1]
CE8 (1): C2U38_07975 [AUV28904.1]
CE9 (2): C2U38_07340 [AUV25458.1]; C2U38_17735 [AUV27308.1]
CE11 (1): C2U38_03830 (LpxC) [AUV24854.1]
CBM5+CBM5+GH18 (1): C2U38_24665 [AUV28473.1]
CBM34+GH13 (1): C2U38_05495 [AUV25149.1]
CBM48+GH13 (4): C2U38_27870 [AUV29248.1]; C2U38_06340 [AUV25302.1]; C2U38_00820 [AUV24309.1]; C2U38_00825 [AUV24310.1]
CBM50 (4): C2U38_20600 [AUV29011.1]; C2U38_19955 [AUV27683.1]; C2U38_14425 [AUV26722.1]; C2U38_19315 [AUV27579.1]

Name of this entry: Citrobacter freundii complex sp. CFNIH3.